A KEGG organism pathway
Organism: Paraburkholderia caribensis (Prokaryotes > Bacteria > Betaproteobacteria > Paraburkholderia)
Genes are placed on KEGG's reference pathway by orthology. The organism may not use every step.

## Reactions
Daidzin => Daidzein. Daidzin + H2O <=> Daidzein + beta-D-Glucose (R13051, EC 3.2.1.21). Catalysed by beta-glucosidase: K788_0002928.
Genistin => Genistein. Genistin + H2O <=> Genistein + beta-D-Glucose (R13052, EC 3.2.1.21). Catalysed by beta-glucosidase: K788_0002928.
Isoquercitrin => Quercetin. Isoquercitrin + H2O <=> Quercetin + beta-D-Glucose (R13065, EC 3.2.1.21). Catalysed by beta-glucosidase: K788_0002928.
Naringenin 7-O-beta-D-glucoside => Naringenin. Naringenin 7-O-beta-D-glucoside + H2O <=> Naringenin + beta-D-Glucose (R13081, EC 3.2.1.21). Catalysed by beta-glucosidase: K788_0002928.

The pathway described above: Degradation of flavonoids - Paraburkholderia caribensis
KEGG pathway bcai00946
Class: Metabolism > Biosynthesis of other secondary metabolites

Flavonoids are polyphenolic compounds with the C6-C3-C6 skeleton structure. Natural flavonoids, including their O-glycoside and C-glycoside forms, are synthesized as plant secondary metabolites and thus ubiquitously found in foods of plant origin. Because of the potential health benefits of dietary flavonoids, there has been much interest in characterizing the involvement of gut microbiome and identifying key metabolites and their interactions. For example, equol metabolized from soy products is known to have estrogenic activity.
